Gut microbiome atlas model msp_1834: genome-scale metabolic model of unclassified Prevotellaceae (metagenomic species pangenome msp_1834)
An automatically built model of a metagenomic species pangenome from the Human Gut Microbiome Atlas. It has no gene rules.

The model has 1454 reactions, 1442 metabolites and 0 genes. Metabolites by compartment: cytosol 1301, boundary 140, extracellularC 1.
The model file names no subsystems; reactions are grouped by the subsystem or pathway that their identifiers have in BiGG, VMH, KEGG or MetaCyc, so a group may be only a fragment of its pathway.

Subsystems (reactions, genes):
- Reactions with no subsystem: 399, 0
- Transport: 151, 0
- Exchange and demand reactions: 131, 0
- Purine metabolism: 69, 0
- Pyrimidine metabolism: 47, 0
- Fatty acid biosynthesis: 47, 0
- Porphyrin and chlorophyll metabolism: 24, 0
- Glycine, serine and threonine metabolism: 19, 0
- Metabolism of xenobiotics by cytochrome P450: 19, 0
- Cysteine and methionine metabolism: 18, 0
- Phenylalanine, tyrosine and tryptophan biosynthesis: 18, 0
- Aminoacyl-tRNA biosynthesis: 18, 0
- Galactose metabolism: 17, 0
- Starch and sucrose metabolism: 16, 0
- Nicotinate and nicotinamide metabolism: 16, 0
- Lysine biosynthesis: 16, 0
- Terpenoid backbone biosynthesis: 16, 0
- Amino sugar and nucleotide sugar metabolism: 15, 0
- Alanine, aspartate and glutamate metabolism: 14, 0
- Folate biosynthesis: 14, 0
- Ubiquinone and other terpenoid-quinone biosynthesis: 14, 0
- One carbon pool by folate: 14, 0
- Glycolysis / Gluconeogenesis: 13, 0
- Pantothenate and CoA biosynthesis: 12, 0
- Arginine and proline metabolism: 12, 0
- Valine, leucine and isoleucine biosynthesis: 12, 0
- Lipopolysaccharide biosynthesis: 12, 0
- Drug metabolism - other enzymes: 12, 0
- Glycerophospholipid metabolism: 11, 0
- Pentose phosphate pathway: 11, 0
- Riboflavin metabolism: 10, 0
- Citrate cycle (TCA cycle): 9, 0
- Glycerolipid metabolism: 9, 0
- Histidine metabolism: 9, 0
- Fatty Acid Degradation: 9, 0
- Peptidoglycan biosynthesis: 9, 0
- Pyruvate metabolism: 8, 0
- Streptomycin biosynthesis: 8, 0
- Butanoate metabolism: 8, 0
- Vitamin B6 metabolism: 7, 0
- Thiamine metabolism: 7, 0
- Methane metabolism: 6, 0
- Pentose and glucuronate interconversions: 6, 0
- Glyoxylate and dicarboxylate metabolism: 6, 0
- Valine, leucine and isoleucine degradation: 6, 0
- Propanoate metabolism: 6, 0
- Glutathione metabolism: 5, 0
- Fructose and mannose metabolism: 5, 0
- Sphingolipid metabolism: 5, 0
- Inositol phosphate metabolism: 4, 0
- Primary bile acid biosynthesis: 4, 0
- D-Glutamine and D-glutamate metabolism: 3, 0
- Synthesis and degradation of ketone bodies: 3, 0
- beta-Alanine metabolism: 3, 0
- Sulfur metabolism: 3, 0
- Phenylalanine metabolism: 3, 0
- Biotin metabolism: 3, 0
- Polyketide sugar unit biosynthesis: 3, 0
- Naphthalene degradation: 3, 0
- Lipoic acid metabolism: 3, 0
- alpha-Linolenic acid metabolism: 3, 0
- Nitrotoluene degradation: 3, 0
- Nitrogen metabolism: 2, 0
- Taurine and hypotaurine metabolism: 2, 0
- D-Alanine metabolism: 2, 0
- Carbon fixation in photosynthetic organisms: 2, 0
- Lysine degradation: 2, 0
- L-idonate degradation: 2, 0
- Cyanoamino acid metabolism: 2, 0
- Aminobenzoate degradation: 2, 0
- Selenocompound metabolism: 2, 0
- Phenylpropanoid biosynthesis: 2, 0
- Polycyclic aromatic hydrocarbon degradation: 2, 0
- Butirosin and neomycin biosynthesis: 2, 0
- superpathway of fatty acid biosynthesis II (plant): 2, 0
- (aminomethyl)phosphonate degradation: 1, 0
- superoxide radicals degradation: 1, 0
- glucose and glucose-1-phosphate degradation: 1, 0
- superpathway of chorismate metabolism: 1, 0
- S-methyl-5-thio-alpha-D-ribose 1-phosphate degradation II: 1, 0
- Dioxin degradation: 1, 0
- sorbitol biosynthesis II: 1, 0
- choline-O-sulfate degradation: 1, 0
- superpathway of (Kdo)2-lipid A biosynthesis: 1, 0
- succinoglycan biosynthesis: 1, 0
- sedoheptulose bisphosphate bypass: 1, 0
- L-lysine biosynthesis I: 1, 0
- superpathway of seleno-compound metabolism: 1, 0
- Steroid hormone biosynthesis: 1, 0
- lactose degradation II: 1, 0
- Chlorocyclohexane and chlorobenzene degradation: 1, 0
- Benzoate degradation: 1, 0
- Biosynthesis of ansamycins: 1, 0
- Biosynthesis of vancomycin group antibiotics: 1, 0
- long-chain fatty acid activation: 1, 0
- N-Glycan biosynthesis: 1, 0
- S-adenosyl-L-methionine cycle I: 1, 0
- Ether lipid metabolism: 1, 0
- Glycosphingolipid biosynthesis - ganglio series: 1, 0
- Penicillin and cephalosporin biosynthesis: 1, 0
- UREA CYCLE: 1, 0
- Ascorbate and aldarate metabolism: 1, 0
- Biosynthesis of unsaturated fatty acids: 1, 0
- enterobacterial common antigen biosynthesis: 1, 0
- palmitate biosynthesis I (animals and fungi): 1, 0
- superpathway of branched chain amino acid biosynthesis: 1, 0
- spermine and spermidine degradation I: 1, 0
- superpathway of phospholipid biosynthesis I (bacteria): 1, 0
- Flavone and flavonol biosynthesis: 1, 0
- 1,5-anhydrofructose degradation: 1, 0
- Drug metabolism - cytochrome P450: 1, 0
- Fluorobenzoate degradation: 1, 0
- Phosphonate and phosphinate metabolism: 1, 0
- sulfide oxidation III (persulfide dioxygenase): 1, 0
- ketogluconate metabolism: 1, 0
- ATP biosynthesis: 1, 0
- L-leucine degradation I: 1, 0

Biomass reaction Biomass_Bacteria: 54.613 H2O + 59.98 ATP + 0.001787 NAD + 4.5e-05 NADH + 0.000335 NADPH + 0.000112 NADP + 0.000168 CoA + 0.01128 NH3 + 0.000223 FAD + 0.000223 Pyridoxal phosphate + 0.000223 S-Adenosyl-L-methionine + 0.000279 Acetyl-CoA + 0.2557 L-Glutamate + 0.000223 Heme + 0.003008 Mn2+ + 0.5953 Glycine + 0.003008 Zn2+ + 0.4991 L-Alanine + 0.2091 GTP + 0.3334 L-Lysine + 0.2342 L-Aspartate + 0.000223 GSH + 0.00376 Sulfate + 0.2874 L-Arginine + 0.1298 CTP + 0.2557 L-Glutamine + 0.2097 L-Serine + 0.000223 TPP + 0.003008 Cu2+ + 0.1493 L-Methionine + 0.1401 UTP + 0.004512 Ca2+ + 0.05523 L-Tryptophan + 0.18 L-Phenylalanine + 0.134 L-Tyrosine + 3.1e-05 Malonyl-CoA + 9.8e-05 Succinyl-CoA + 0.08899 L-Cysteine + 0.000223 Tetrahydrofolate + 0.004512 Cl- + 0.4378 L-Leucine + 0.02481 dATP + 0.03327 Putrescine + 0.0921 L-Histidine + 0.000223 5-10-Methylenetetrahydrofolate + 0.2148 L-Proline + 0.2342 L-Asparagine + 0.003008 Co2+ + 0.4119 L-Valine + 0.2465 L-Threonine + 0.000223 10-Formyltetrahydrofolate + 0.000223 Chorismate + 0.000223 Riboflavin + 0.02561 dGTP + 0.007519 Mg + 0.006744 Spermidine + 0.2823 L-Isoleucine + 0.000223 5-Methyltetrahydrofolate + 0.02561 dCTP + 0.02481 TTP + 0.000223 Siroheme + 5.5e-05 Bactoprenyl diphosphate + 0.006767 Fe2+ + 0.006767 fe3 + 0.001345 two linked disacharide tripeptide murein units (uncrosslinked, middle of chain) + 0.000605 two disacharide linked murein units, tripeptide crosslinked tetrapeptide (A2pm->D-ala) (middle of chain) + 0.005381 two linked disacharide tetrapeptide murein units (uncrosslinked, middle of chain) + 0.005448 two disacharide linked murein units, tetrapeptide corsslinked tetrapeptide (A2pm->D-ala) (middle of chain) + 0.000673 three disacharide linked murein units (tetrapeptide crosslinked tetrapeptide (A2pm->D-ala) & tetrapeptide corsslinked tetrapeptide (A2pm->D-ala)) (middle of chain) => 59.81 ADP + 58.8062 Phosphate + 0.7498 PPi + 59.81 H+ + Biomass